A KEGG organism pathway
Organism: Micrococcus luteus (Prokaryotes > Bacteria > Actinomycetota > Micrococcus)
Genes are placed on KEGG's reference pathway by orthology. The organism may not use every step.

Reaction sequence 1:
1) Pyruvate + Thiamin diphosphate => 2-(alpha-Hydroxyethyl)thiamine diphosphate. Pyruvate + Thiamin diphosphate <=> 2-(alpha-Hydroxyethyl)thiamine diphosphate + CO2 (R00014, EC 1.2.4.1). Catalysed by pyruvate dehydrogenase E1 component: Mlut_09340.
2) 2-(alpha-Hydroxyethyl)thiamine diphosphate + Enzyme N6-(lipoyl)lysine <=> [Dihydrolipoyllysine-residue acetyltransferase] S-acetyldihydrolipoyllysine + Thiamin diphosphate (R03270, EC 1.2.4.1). Catalysed by pyruvate dehydrogenase E1 component: Mlut_09340.
3) [Dihydrolipoyllysine-residue acetyltransferase] S-acetyldihydrolipoyllysine => Acetyl-CoA + Enzyme N6-(dihydrolipoyl)lysine. Acetyl-CoA + Enzyme N6-(dihydrolipoyl)lysine <=> CoA + [Dihydrolipoyllysine-residue acetyltransferase] S-acetyldihydrolipoyllysine (R02569, EC 2.3.1.12). Catalysed by pyruvate dehydrogenase E2 component (dihydrolipoyllysine-residue acetyltransferase): Mlut_13330.
- Alternative to steps 1-3: Pyruvate => Acetyl-CoA. Pyruvate + CoA + NAD+ <=> Acetyl-CoA + CO2 + NADH + H+ (R00209, EC 1.2.1.104). Catalysed by pyruvate dehydrogenase E1 component: Mlut_09340; dihydrolipoyl dehydrogenase: Mlut_13320; pyruvate dehydrogenase E2 component (dihydrolipoyllysine-residue acetyltransferase): Mlut_13330.
4) Enzyme N6-(dihydrolipoyl)lysine <=> Enzyme N6-(lipoyl)lysine. Enzyme N6-(dihydrolipoyl)lysine + NAD+ <=> Enzyme N6-(lipoyl)lysine + NADH + H+ (R07618, EC 1.8.1.4). Catalysed by dihydrolipoyl dehydrogenase: Mlut_13320.

Reaction sequence 2:
1) Octanoyl-[acp] => [Lipoyl-carrier protein E2]-N6-octanoyl-L-lysine. Octanoyl-[acp] + Lipoyl-carrier protein E2 <=> [Lipoyl-carrier protein E2]-N6-octanoyl-L-lysine + Acyl-carrier protein (R12427, EC 2.3.1.181). Catalysed by lipoyl(octanoyl) transferase: Mlut_13360.
2) [Lipoyl-carrier protein E2]-N6-octanoyl-L-lysine => Enzyme N6-(dihydrolipoyl)lysine. [Lipoyl-carrier protein E2]-N6-octanoyl-L-lysine + [Fe-S] cluster scaffold protein carrying a [4Fe-4S]2+ cluster + 2 S-Adenosyl-L-methionine + 2 Reduced [2Fe-2S] ferredoxin + 8 H+ <=> Enzyme N6-(dihydrolipoyl)lysine + [Fe-S] cluster scaffold protein + 2 Hydrogen sulfide + 4 Fe2+ + 2 L-Methionine + 2 5'-Deoxyadenosine + 2 Oxidized [2Fe-2S] ferredoxin (R12423, EC 2.8.1.8). Catalysed by lipoyl synthase: Mlut_13370.
3) From the substrate of step 1: Octanoyl-[acp] => [Glycine cleavage system H]-N6-octanoyl-L-lysine. Octanoyl-[acp] + Glycine cleavage system H <=> [Glycine cleavage system H]-N6-octanoyl-L-lysine + Acyl-carrier protein (R12428, EC 2.3.1.181). Catalysed by lipoyl(octanoyl) transferase: Mlut_13360.
4) [Glycine cleavage system H]-N6-octanoyl-L-lysine => Dihydrolipoylprotein. [Glycine cleavage system H]-N6-octanoyl-L-lysine + [Fe-S] cluster scaffold protein carrying a [4Fe-4S]2+ cluster + 2 S-Adenosyl-L-methionine + 2 Reduced [2Fe-2S] ferredoxin + 8 H+ <=> Dihydrolipoylprotein + [Fe-S] cluster scaffold protein + 2 Hydrogen sulfide + 4 Fe2+ + 2 L-Methionine + 2 5'-Deoxyadenosine + 2 Oxidized [2Fe-2S] ferredoxin (R12424, EC 2.8.1.8). Catalysed by lipoyl synthase: Mlut_13370.

Reaction sequence 3:
1) Glycine + Lipoylprotein <=> [Protein]-S8-aminomethyldihydrolipoyllysine + CO2 (R03425, EC 1.4.4.2). Catalysed by glycine cleavage system P protein (glycine dehydrogenase): Mlut_02940.
2) [Protein]-S8-aminomethyldihydrolipoyllysine + Tetrahydrofolate <=> Dihydrolipoylprotein + 5,10-Methylenetetrahydrofolate + Ammonia (R04125, EC 2.1.2.10). Catalysed by glycine cleavage system T protein (aminomethyltransferase): Mlut_02950.
3) Dihydrolipoylprotein <=> Lipoylprotein. Dihydrolipoylprotein + NAD+ <=> Lipoylprotein + NADH + H+ (R03815, EC 1.8.1.4). Catalysed by dihydrolipoyl dehydrogenase: Mlut_13320.
4) From the substrate of step 2: Glycine + Tetrahydrofolate => Ammonia + 5,10-Methylenetetrahydrofolate. Glycine + Tetrahydrofolate + NAD+ <=> 5,10-Methylenetetrahydrofolate + Ammonia + CO2 + NADH + H+ (R01221, EC 1.4.1.27). Catalysed by glycine cleavage system P protein (glycine dehydrogenase): Mlut_02940; dihydrolipoyl dehydrogenase: Mlut_13320; glycine cleavage system T protein (aminomethyltransferase): Mlut_02950; glycine cleavage system H protein: Mlut_13860.

Further reactions:
- Dihydrolipoylprotein => Enzyme N6-(dihydrolipoyl)lysine. Dihydrolipoylprotein + Lipoyl-carrier protein E2 <=> Glycine cleavage system H + Enzyme N6-(dihydrolipoyl)lysine (R12432, EC 2.3.1.204). Catalysed by lipoyl-[GcvH]:protein N-lipoyltransferase: Mlut_10550.
- Links Enzyme N6-(dihydrolipoyl)lysine + 2-Methylpropanoyl-CoA and [Dihydrolipoyllysine-residue (2-methylpropanoyl)transferase] S-(2-methylpropanoyl)dihydrolipoyllysine. 2-Methylpropanoyl-CoA + Enzyme N6-(dihydrolipoyl)lysine <=> CoA + [Dihydrolipoyllysine-residue (2-methylpropanoyl)transferase] S-(2-methylpropanoyl)dihydrolipoyllysine (R02662, EC 2.3.1.168). Catalysed by 2-oxoisovalerate dehydrogenase E2 component (dihydrolipoyl transacylase): Mlut_06820, Mlut_17790.
- Links Enzyme N6-(dihydrolipoyl)lysine + (S)-2-Methylbutanoyl-CoA and [Dihydrolipoyllysine-residue (2-methylpropanoyl)transferase] S-(2-methylbutanoyl)dihydrolipoyllysine. (S)-2-Methylbutanoyl-CoA + Enzyme N6-(dihydrolipoyl)lysine <=> CoA + [Dihydrolipoyllysine-residue (2-methylpropanoyl)transferase] S-(2-methylbutanoyl)dihydrolipoyllysine (R03174, EC 2.3.1.168). Catalysed by 2-oxoisovalerate dehydrogenase E2 component (dihydrolipoyl transacylase): Mlut_06820, Mlut_17790.
- Links Enzyme N6-(dihydrolipoyl)lysine + 3-Methylbutanoyl-CoA and [Dihydrolipoyllysine-residue (2-methylpropanoyl)transferase] S-(3-methylbutanoyl)dihydrolipoyllysine. 3-Methylbutanoyl-CoA + Enzyme N6-(dihydrolipoyl)lysine <=> CoA + [Dihydrolipoyllysine-residue (2-methylpropanoyl)transferase] S-(3-methylbutanoyl)dihydrolipoyllysine (R04097, EC 2.3.1.168). Catalysed by 2-oxoisovalerate dehydrogenase E2 component (dihydrolipoyl transacylase): Mlut_06820, Mlut_17790.
- 2-Oxoglutarate + Thiamin diphosphate => 3-Carboxy-1-hydroxypropyl-ThPP. 2-Oxoglutarate + Thiamin diphosphate <=> 3-Carboxy-1-hydroxypropyl-ThPP + CO2 (R00621, EC 1.2.4.2). Catalysed by multifunctional 2-oxoglutarate metabolism enzyme: Mlut_07730.
- 3-Carboxy-1-hydroxypropyl-ThPP + Enzyme N6-(lipoyl)lysine <=> [Dihydrolipoyllysine-residue succinyltransferase] S-succinyldihydrolipoyllysine + Thiamin diphosphate (R03316, EC 1.2.4.2). Catalysed by multifunctional 2-oxoglutarate metabolism enzyme: Mlut_07730.
- Links Thiamin diphosphate + 3-Methyl-2-oxobutanoic acid and 2-Methyl-1-hydroxypropyl-ThPP. 3-Methyl-2-oxobutanoic acid + Thiamin diphosphate <=> 2-Methyl-1-hydroxypropyl-ThPP + CO2 (R07599, EC 1.2.4.4). Catalysed by 2-oxoisovalerate dehydrogenase E1 component subunit alpha: Mlut_06800, Mlut_17810; 2-oxoisovalerate dehydrogenase E1 component subunit beta: Mlut_06810, Mlut_17800.
- Links 2-Methyl-1-hydroxypropyl-ThPP + Enzyme N6-(lipoyl)lysine and Thiamin diphosphate + [Dihydrolipoyllysine-residue (2-methylpropanoyl)transferase] S-(2-methylpropanoyl)dihydrolipoyllysine. 2-Methyl-1-hydroxypropyl-ThPP + Enzyme N6-(lipoyl)lysine <=> [Dihydrolipoyllysine-residue (2-methylpropanoyl)transferase] S-(2-methylpropanoyl)dihydrolipoyllysine + Thiamin diphosphate (R07600, EC 1.2.4.4). Catalysed by 2-oxoisovalerate dehydrogenase E1 component subunit alpha: Mlut_06800, Mlut_17810; 2-oxoisovalerate dehydrogenase E1 component subunit beta: Mlut_06810, Mlut_17800.
- Links Thiamin diphosphate + 4-Methyl-2-oxopentanoate and 3-Methyl-1-hydroxybutyl-ThPP. 4-Methyl-2-oxopentanoate + Thiamin diphosphate <=> 3-Methyl-1-hydroxybutyl-ThPP + CO2 (R07601, EC 1.2.4.4). Catalysed by 2-oxoisovalerate dehydrogenase E1 component subunit alpha: Mlut_06800, Mlut_17810; 2-oxoisovalerate dehydrogenase E1 component subunit beta: Mlut_06810, Mlut_17800.
- Links 3-Methyl-1-hydroxybutyl-ThPP + Enzyme N6-(lipoyl)lysine and Thiamin diphosphate + [Dihydrolipoyllysine-residue (2-methylpropanoyl)transferase] S-(3-methylbutanoyl)dihydrolipoyllysine. 3-Methyl-1-hydroxybutyl-ThPP + Enzyme N6-(lipoyl)lysine <=> [Dihydrolipoyllysine-residue (2-methylpropanoyl)transferase] S-(3-methylbutanoyl)dihydrolipoyllysine + Thiamin diphosphate (R07602, EC 1.2.4.4). Catalysed by 2-oxoisovalerate dehydrogenase E1 component subunit alpha: Mlut_06800, Mlut_17810; 2-oxoisovalerate dehydrogenase E1 component subunit beta: Mlut_06810, Mlut_17800.
- Links Thiamin diphosphate + (S)-3-Methyl-2-oxopentanoic acid and 2-Methyl-1-hydroxybutyl-ThPP. (S)-3-Methyl-2-oxopentanoic acid + Thiamin diphosphate <=> 2-Methyl-1-hydroxybutyl-ThPP + CO2 (R07603, EC 1.2.4.4). Catalysed by 2-oxoisovalerate dehydrogenase E1 component subunit alpha: Mlut_06800, Mlut_17810; 2-oxoisovalerate dehydrogenase E1 component subunit beta: Mlut_06810, Mlut_17800.
- Links 2-Methyl-1-hydroxybutyl-ThPP + Enzyme N6-(lipoyl)lysine and Thiamin diphosphate + [Dihydrolipoyllysine-residue (2-methylpropanoyl)transferase] S-(2-methylbutanoyl)dihydrolipoyllysine. 2-Methyl-1-hydroxybutyl-ThPP + Enzyme N6-(lipoyl)lysine <=> [Dihydrolipoyllysine-residue (2-methylpropanoyl)transferase] S-(2-methylbutanoyl)dihydrolipoyllysine + Thiamin diphosphate (R07604, EC 1.2.4.4). Catalysed by 2-oxoisovalerate dehydrogenase E1 component subunit alpha: Mlut_06800, Mlut_17810; 2-oxoisovalerate dehydrogenase E1 component subunit beta: Mlut_06810, Mlut_17800.
- [Dihydrolipoyllysine-residue succinyltransferase] S-succinyldihydrolipoyllysine => Succinyl-CoA + Enzyme N6-(dihydrolipoyl)lysine. Succinyl-CoA + Enzyme N6-(dihydrolipoyl)lysine <=> CoA + [Dihydrolipoyllysine-residue succinyltransferase] S-succinyldihydrolipoyllysine (R02570, EC 2.3.1.61). Catalysed by multifunctional 2-oxoglutarate metabolism enzyme: Mlut_07730.
- (R)-Lipoate => Lipoyl-AMP. ATP + (R)-Lipoate <=> Diphosphate + Lipoyl-AMP (R07770, EC 6.3.1.20). Catalysed by lipoate---protein ligase: Mlut_11650.
- Octanoic acid => [Lipoyl-carrier protein E2]-N6-octanoyl-L-lysine. ATP + Octanoic acid + Lipoyl-carrier protein E2 <=> [Lipoyl-carrier protein E2]-N6-octanoyl-L-lysine + AMP + Diphosphate (R12429, EC 6.3.1.20). Catalysed by lipoate---protein ligase: Mlut_11650.
- (R)-Lipoate => Lipoylprotein. ATP + (R)-Lipoate + Glycine cleavage system H <=> Lipoylprotein + AMP + Diphosphate (R12433, EC 6.3.1.20). Catalysed by lipoate---protein ligase: Mlut_11650.
- Dihydrolipoate => Dihydrolipoyl-AMP. ATP + Dihydrolipoate <=> Dihydrolipoyl-AMP + Diphosphate (R12434). Catalysed by lipoate---protein ligase: Mlut_11650.
- (R)-Lipoate => Enzyme N6-(lipoyl)lysine. ATP + (R)-Lipoate + Lipoyl-carrier protein E2 <=> Enzyme N6-(lipoyl)lysine + AMP + Diphosphate (R12449, EC 6.3.1.20). Catalysed by lipoate---protein ligase: Mlut_11650.

The pathway described above: Lipoic acid metabolism - Micrococcus luteus
KEGG pathway mlu00785
Class: Metabolism > Metabolism of cofactors and vitamins

Modules complete in this genome:
- Glycine cleavage system (M00621)
- Pyruvate oxidation, pyruvate => acetyl-CoA (M00307)
- Lipoic acid biosynthesis, plants and bacteria, octanoyl-ACP => dihydrolipoyl-E2/H (M00881)
